EMBL GEMs Pseudomonas flexibilis JCM 14085: Glyoxylate and dicarboxylate metabolism
Organism: Pseudomonas flexibilis JCM 14085
3 reactions and 3 genes.
The model file names no subsystems; reactions are grouped by the subsystem or pathway that their identifiers have in BiGG, VMH, KEGG or MetaCyc, so a group may be only a fragment of its pathway.

- Glycolate + O2 -> Glyoxylate + Hydrogen peroxide in the cytosol. Glycolate oxidase (EC 1.1.3.15), encoded by WP_039605702.1.
- Glyoxylate + H2O + NAD+ -> 2 H+ + NADH + Oxalate in the cytosol. Glyoxylate oxidase, encoded by WP_039605662.1.
- Glycine + H2O + O2 -> Glyoxylate + Hydrogen peroxide + Ammonium in the cytosol. Glycine oxidase (EC 1.4.3.19, 1.4.3.3), encoded by WP_052237656.1.